Organism: Testicularia cyperi. Proteins placed by automatic annotation (unreviewed entries).

Sub-pathway: malonyl-CoA from acetyl-CoA
Step 1 of 1: biotin carboxylase (EC 6.3.4.14); acetyl-CoA carboxylase (EC 6.4.1.2). Genes: BCV70DRAFT_39573 (A0A317XJM4)
  N(6)-biotinyl-L-lysyl-[protein] + hydrogencarbonate + ATP = N(6)-carboxybiotinyl-L-lysyl-[protein] + ADP + phosphate + H(+) [RHEA:13501]
  hydrogencarbonate + acetyl-CoA + ATP = malonyl-CoA + ADP + phosphate + H(+) [RHEA:11308]

Pathway: malonyl-CoA biosynthesis (lipid metabolism) in Testicularia cyperi.
